DNA damage response > DNA repair polymerase activities > DNA polymerase zeta heterodimer > catalytic subunit REV3
Chenopodium quinoa, MapMan bin assignment (PLAZA 5.0)

Identifier: 14.2.6.1
Parent bin: DNA damage response > DNA repair polymerase activities > DNA polymerase zeta heterodimer

Genes assigned to this bin (2):
- AUR62005157
- LOC110736901 (DNA polymerase zeta catalytic subunit-like)
